Lipopolysaccharide biosynthesis - Moritella yayanosii
KEGG pathway mya00540
Organism: Moritella yayanosii (Prokaryotes > Bacteria > other Gammaproteobacteria > Moritella)
Projected from a reference pathway through KEGG orthologs, so not all of it need apply to this organism.
Class: Metabolism > Glycan biosynthesis and metabolism

Lipopolysaccharide (LPS) is the major component of the outer membrane of Gram-negative bacteria consisting of three domains: a hydrophobic anchor called lipid A, a non-repeating core oligosaccharide (OS) and a repetitive glycan polymer called O-antigen or O-polysaccharide (O-PS). The enzymes for the biosynthesis of lipid A are well conserved among Gram-negative bacterial species. The core OS connecting lipid A with O-antigen is divided into inner and outer parts. Five core types, K-12 and R1-R4, are identified in Escherichia coli, with the common inner part composed of Kdo (ketodeoxyoctulosonic acid) and Hep (heptose) residues and the outer part made of various sugar residues. O-antigen is the most variable part used for serotyping of pathogenic Escherichia coli, where about 170 types are known. All three domains are involved in toxicity, pathogenicity, antimicrobial resistance and other activities.

KDO2-lipid A biosynthesis, Raetz pathway, LpxL-LpxM type (module M00060, complete in this genome):
Step 1: UDP-N-acetyl-alpha-D-glucosamine => UDP-3-O-(3-hydroxytetradecanoyl)-N-acetylglucosamine. (3R)-3-Hydroxytetradecanoyl-[acyl-carrier protein] + UDP-N-acetyl-alpha-D-glucosamine <=> Acyl-carrier protein + UDP-3-O-(3-hydroxytetradecanoyl)-N-acetylglucosamine (R04567, EC 2.3.1.129). Catalysed by UDP-N-acetylglucosamine acyltransferase: lpxA (MORIYA_3602).
Step 2: UDP-3-O-(3-hydroxytetradecanoyl)-N-acetylglucosamine => UDP-3-O-(3-hydroxytetradecanoyl)-D-glucosamine. UDP-3-O-(3-hydroxytetradecanoyl)-N-acetylglucosamine + H2O <=> UDP-3-O-(3-hydroxytetradecanoyl)-D-glucosamine + Acetate (R04587, EC 3.5.1.108). Catalysed by UDP-3-O-[3-hydroxymyristoyl] N-acetylglucosamine deacetylase: lpxC (MORIYA_3287).
Step 3: UDP-3-O-(3-hydroxytetradecanoyl)-D-glucosamine => UDP-2,3-bis(3-hydroxytetradecanoyl)glucosamine. UDP-3-O-(3-hydroxytetradecanoyl)-D-glucosamine + (3R)-3-Hydroxytetradecanoyl-[acyl-carrier protein] <=> UDP-2,3-bis(3-hydroxytetradecanoyl)glucosamine + Acyl-carrier protein (R04550, EC 2.3.1.191). Catalysed by UDP-3-O-[3-hydroxymyristoyl] glucosamine N-acyltransferase: lpxD (MORIYA_3600).
Step 4: UDP-2,3-bis(3-hydroxytetradecanoyl)glucosamine => Lipid X. UDP-2,3-bis(3-hydroxytetradecanoyl)glucosamine + H2O <=> UMP + Lipid X (R04549, EC 3.6.1.54). Catalysed by UDP-2,3-diacylglucosamine hydrolase: lpxH (MORIYA_0123).
Step 5: UDP-2,3-bis(3-hydroxytetradecanoyl)glucosamine + Lipid X => Lipid A disaccharide. UDP-2,3-bis(3-hydroxytetradecanoyl)glucosamine + Lipid X <=> UDP + Lipid A disaccharide (R04606, EC 2.4.1.182). Catalysed by lipid-A-disaccharide synthase: lpxB (MORIYA_3603).
Step 6: Lipid A disaccharide => 2,3,2'3'-Tetrakis(3-hydroxytetradecanoyl)-D-glucosaminyl-1,6-beta-D-glucosamine 1,4'-bisphosphate. ATP + Lipid A disaccharide <=> ADP + 2,3,2'3'-Tetrakis(3-hydroxytetradecanoyl)-D-glucosaminyl-1,6-beta-D-glucosamine 1,4'-bisphosphate (R04657, EC 2.7.1.130). Catalysed by tetraacyldisaccharide 4'-kinase: lpxK (MORIYA_1045).
Step 7: 2,3,2'3'-Tetrakis(3-hydroxytetradecanoyl)-D-glucosaminyl-1,6-beta-D-glucosamine 1,4'-bisphosphate => 3-Deoxy-D-manno-octulosonyl-lipid IV(A). 2,3,2'3'-Tetrakis(3-hydroxytetradecanoyl)-D-glucosaminyl-1,6-beta-D-glucosamine 1,4'-bisphosphate + CMP-3-deoxy-D-manno-octulosonate <=> 3-Deoxy-D-manno-octulosonyl-lipid IV(A) + CMP (R04658, EC 2.4.99.12). Catalysed by 3-deoxy-D-manno-octulosonic-acid transferase: MORIYA_3163.
Step 8: 3-Deoxy-D-manno-octulosonyl-lipid IV(A) => KDO2-lipid IVA. 3-Deoxy-D-manno-octulosonyl-lipid IV(A) + CMP-3-deoxy-D-manno-octulosonate <=> KDO2-lipid IVA + CMP (R05074, EC 2.4.99.13). Catalysed by 3-deoxy-D-manno-octulosonic-acid transferase: MORIYA_3163.
Step 9: KDO2-lipid IVA => Lauroyl-KDO2-lipid IV(A). Dodecanoyl-[acyl-carrier protein] + KDO2-lipid IVA <=> Lauroyl-KDO2-lipid IV(A) + Acyl-carrier protein (R05146, EC 2.3.1.241). Catalysed by Kdo2-lipid IVA lauroyltransferase/acyltransferase: lpxL (MORIYA_3406).
Step 10: Lauroyl-KDO2-lipid IV(A) => KDO2-lipid A. Tetradecanoyl-[acp] + Lauroyl-KDO2-lipid IV(A) <=> KDO2-lipid A + Acyl-carrier protein (R05075, EC 2.3.1.243). Catalysed by lauroyl-Kdo2-lipid IVA myristoyltransferase: MORIYA_0634.

Further reactions:
4'-Dephosphorylated 1-PEtN-KDO-lipid A => H. pylori KDO-lipid A. 4'-Dephosphorylated 1-PEtN-KDO-lipid A + H2O <=> H. pylori KDO-lipid A + (R)-3-(Tetradecanoyloxy)hexadecanoic acid (R12204, EC 3.1.1.-). Catalysed by lipid A 3-O-deacylase: MORIYA_0410.
Lipid IVB => Deacyl-lipid IVB. Lipid IVB + H2O <=> Deacyl-lipid IVB + (R)-3-Hydroxymyristic acid (R12198, EC 3.1.1.-). Catalysed by lipid A 3-O-deacylase: MORIYA_0522.
2,3,2'3'-Tetrakis(3-hydroxytetradecanoyl)-D-glucosaminyl-1,6-beta-D-glucosamine 1,4'-bisphosphate => Deacyl-lipid IVA. 2,3,2'3'-Tetrakis(3-hydroxytetradecanoyl)-D-glucosaminyl-1,6-beta-D-glucosamine 1,4'-bisphosphate + H2O <=> Deacyl-lipid IVA + (R)-3-Hydroxymyristic acid (R12199, EC 3.1.1.-). Catalysed by lipid A 3-O-deacylase: MORIYA_0522.
3-Deoxy-D-manno-octulosonyl-lipid IV(A) => 4-O-Phospho-alpha-Kdo-(2->6)-lipid IVA. 3-Deoxy-D-manno-octulosonyl-lipid IV(A) + ATP <=> 4-O-Phospho-alpha-Kdo-(2->6)-lipid IVA + ADP (R09767, EC 2.7.1.166). Catalysed by 3-deoxy-D-manno-octulosonic acid kinase: kdkA (MORIYA_3161).
(9Z)-Hexadec-9-enoyl-KDO2-lipid IV(A) => Palmitoleoyl-myristoyl-KDO2-lipid A. Tetradecanoyl-[acp] + (9Z)-Hexadec-9-enoyl-KDO2-lipid IV(A) <=> Palmitoleoyl-myristoyl-KDO2-lipid A + Acyl-carrier protein (R12197, EC 2.3.1.243). Catalysed by lauroyl-Kdo2-lipid IVA myristoyltransferase: MORIYA_0634.
KDO2-lipid A => 3'-O-Deacylated KDO2-lipid A. KDO2-lipid A + H2O <=> 3'-O-Deacylated KDO2-lipid A + (R)-3-(Tetradecanoyloxy)tetradecanoic acid (R12196, EC 3.1.1.-). Catalysed by lipid A 3-O-deacylase: MORIYA_0410.
Octadecanoyl-[acyl-carrier protein] + H. pylori KDO2-lipid IVA <=> Stearoyl-KDO2-lipid IVA + Acyl-carrier protein (R12193, EC 2.3.1.-). Catalysed by Kdo2-lipid IVA lauroyltransferase/acyltransferase: lpxL.
3-Deoxy-D-manno-octulosonyl-lipid IV(A) + CMP-3-deoxy-D-manno-octulosonate <=> Di[3-deoxy-D-manno-octulosonyl]-lipid IV(A) + CMP (R06285, EC 2.4.99.13). Catalysed by 3-deoxy-D-manno-octulosonic-acid transferase: MORIYA_3163.

Compounds on the reference map, across all species:
UDP-N-acetyl-alpha-D-glucosamine; Acyl-carrier protein; 3-Deoxy-D-manno-octulosonate; Octadecanoyl-[acyl-carrier protein]; CMP-3-deoxy-D-manno-octulosonate; UDP-2,3-bis(3-hydroxytetradecanoyl)glucosamine; UDP-3-O-(3-hydroxytetradecanoyl)-N-acetylglucosamine; Lipid X; 2,3,2'3'-Tetrakis(3-hydroxytetradecanoyl)-D-glucosaminyl-1,6-beta-D-glucosamine 1,4'-bisphosphate; Lipid A disaccharide; Dodecanoyl-[acyl-carrier protein]; Tetradecanoyl-[acp]; UDP-3-O-(3-hydroxytetradecanoyl)-D-glucosamine; 3-Deoxy-D-manno-octulosonyl-lipid IV(A); KDO2-lipid IVA; KDO2-lipid A; Lauroyl-KDO2-lipid IV(A); ADP-L-glycero-beta-D-manno-heptose; Undecaprenyl phosphate alpha-L-Ara4N; 4-O-Phospho-alpha-Kdo-(2->6)-lipid IVA; Lipid IIA; alpha-Kdo-(2->4)-alpha-Kdo-(2->6)-[4-P-L-Ara4N]-lipid A; (9Z)-Hexadec-9-enoyl-KDO2-lipid IV(A); KDO2-lipid A 1-diphosphate; PEtN-KDO2-lipid A; KDO2-lipid A 1-(2-aminoethyl diphosphate); KDO2-lipid A 1,4'-bis(2-aminoethyl diphosphate); Lipid IVB; Deacyl-lipid IVB; Deacyl-lipid IVA; H. pylori KDO2-lipid A; Palmitoleoyl-myristoyl-KDO2-lipid A; 3'-O-Deacylated KDO2-lipid A; C16-KDO2-lipid A; 1-Dephospho-KDO2-lipid A; 1-PEtN-KDO2-lipid A; 1-PEtN-KDO-lipid A; 4'-Dephosphorylated 1-PEtN-KDO-lipid A; H. pylori KDO-lipid A; Stearoyl-KDO2-lipid IVA; Lipid IIB; (S)-2-Hydroxymyristate-modified lipid A; H. pylori KDO2-lipid IVA

Modules complete in this genome:
KDO2-lipid A biosynthesis, Raetz pathway, LpxL-LpxM type (M00060)

Related pathways:
Amino sugar and nucleotide sugar metabolism; Biosynthesis of various nucleotide sugars
